One subsystem of EMBL GEMs Actinokineospora inagensis DSM 44258, a genome-scale metabolic model of Actinokineospora inagensis DSM 44258: 4 reactions and 3 genes.
The model file names no subsystems; reactions are grouped by the subsystem or pathway that their identifiers have in BiGG, VMH, KEGG or MetaCyc, so a group may be only a fragment of its pathway.

reaction | equation | compartment | EC | gene rule | PMID
FMNH2 dependent monooxygenase | Reduced FMN + O2 + Taurine => Aminoacetaldehyde + FMN + H+ + H2O + Sulfite | cytosol | - | WP_026422157.1 | -
MSHAMID | H2O + Bimane conjugated mycothiol (mtb) => 1D-myo-inositol 2-deoxy-D-glucopyranoside + Acetyl-cystine-bimane | cytosol | - | WP_026423230.1 | -
Mycothiol synthase | Acetyl-CoA + Cys-1D-myo-inositol 2-deoxy-D-glucopyranoside => CoA + Mycothiol (reduced) | cytosol | - | WP_026423193.1 | -
Metanesulfonate reductase  NADPH2 | 3 H2O + 3 NADP+ + Methanethiol <=> 4 H+ + Methanesulfonate + 3 NADPH | cytosol | 1.8.2.2 | - | -

Genes: WP_026422157.1, WP_026423230.1, WP_026423193.1

Subsystem: Sulfur metabolism